L-lysine degradation via saccharopine pathway in Flavivirga eckloniae

Class: Amino-acid degradation. Proteins placed by automatic annotation (unreviewed entries).

Sub-pathway: glutaryl-CoA from L-lysine
Step 6 of 6: dihydrolipoyllysine-residue succinyltransferase (EC 2.3.1.61). Genes: C1H87_09810 (A0A2K9PPK4)
  N(6)-[(R)-dihydrolipoyl]-L-lysyl-[protein] + succinyl-CoA = N(6)-[(R)-S(8)-succinyldihydrolipoyl]-L-lysyl-[protein] + CoA [RHEA:15213]
